Valine, leucine and isoleucine biosynthesis in Helcobacillus massiliensis
Subsystem of 521392.9 (emmamglass/ProbioticsAndWomensHealth), a genome-scale metabolic model of Helcobacillus massiliensis. It holds 17 reactions and 10 genes.
The model file names no subsystems; reactions are grouped by the subsystem or pathway that their identifiers have in BiGG, VMH, KEGG or MetaCyc, so a group may be only a fragment of its pathway.
Gene identifiers with a prefix, such as brr:C1N80_09520, appear to be sequence matches in KEGG and can belong to other species.

1. (S)-2-acetolactate pyruvate-lyase (carboxylating), EC 2.2.1.6, 4.1.3.18
   2 Pyruvate + H+ => CO2 + (2S)-2-hydroxy-2-methyl-3-oxobutanoate  (cytosol)
   Genes: brr:C1N80_09520 or bsau:DWV08_06835

2. (R)-2,3-Dihydroxy-3-methylbutanoate:NADP+ oxidoreductase (isomerizing), EC 1.1.1.86
   NADPH + H+ + (2S)-2-hydroxy-2-methyl-3-oxobutanoate <=> NADP + (2R)-2,3-dihydroxy-3-methylbutanoate  (cytosol)
   Genes: dva:DAD186_13080

3. (R)-2,3-Dihydroxy-3-methylbutanoate hydro-lyase, EC 4.2.1.9
   (2R)-2,3-dihydroxy-3-methylbutanoate => H2O + 3-Methyl-2-oxobutanoate  (cytosol)
   Genes: bgg:CFK41_07230

4. Valine--Pyruvate Aminotransferase, EC 2.6.1.66
   L-Valine + Pyruvate <=> 3-Methyl-2-oxobutanoate + L-Alanine  (cytosol)
   Genes: bsau:DWV08_01050

5. 2-Isopropylmalate Synthase, EC 2.3.3.13, 4.1.3.12
   H2O + Acetyl-CoA + 3-Methyl-2-oxobutanoate => CoA + H+ + 2-Isopropylmalate  (cytosol)
   Genes: bsau:DWV08_06805 or brr:C1N80_10455

6. Isopropylmalate Isomerase, EC 4.2.1.33
   2-Isopropylmalate <=> H2O + 2-Isopropylmaleate  (cytosol)
   Genes: dva:DAD186_12840 or brr:C1N80_09620

7. Isopropylmalate Isomerase, EC 4.2.1.33
   3-Isopropylmalate <=> 2-Isopropylmaleate + H2O  (cytosol)
   Genes: dva:DAD186_12840 or brr:C1N80_09620

8. (S)-2-Acetolactate methylmutase, EC 1.1.1.86, 5.4.99.3
   (2S)-2-hydroxy-2-methyl-3-oxobutanoate <=> 2-Oxo-3-hydroxyisovalerate  (cytosol)
   Genes: dva:DAD186_13080

9. (R)-2,3-Dihydroxy-3-methylbutanoate:NADP+ oxidoreductase, EC 1.1.1.86
   NADP + 2,3-Dihydroxy-isovalerate <=> NADPH + H+ + 2-Oxo-3-hydroxyisovalerate  (cytosol)
   Genes: dva:DAD186_13080

10. (R)-2-Methylmalate Hydro-Lyase, EC 4.2.1.35
   D-Citramalate <=> H2O + Citraconate  (cytosol)
   Genes: dva:DAD186_12840 or brr:C1N80_09620

11. 2-methylmaleate hydratase
   Citraconate + H2O <=> D-erythro-3-Methylmalate  (cytosol)
   Genes: dva:DAD186_12840 or brr:C1N80_09620

12. (2R,3S)-3-methylmalate:NAD+ oxidoreductase, EC 1.1.1.85
   NAD + D-erythro-3-Methylmalate => NADH + CO2 + 2-Oxobutyrate  (cytosol)
   Genes: djj:COP05_04455

13. Acetolactate Synthase, EC 2.2.1.6
   Pyruvate + H+ + 2-Oxobutyrate <=> CO2 + 2-Aceto-2-hydroxybutanoate  (cytosol)
   Genes: brr:C1N80_09520 or bsau:DWV08_06835

14. (S)-2-Aceto-2-hydroxybutanoate:NADP+ oxidoreductase (isomerizing), EC 1.1.1.86, 5.4.99.3
   2-Aceto-2-hydroxybutanoate <=> (R)-3-Hydroxy-3-methyl-2-oxopentanoate  (cytosol)
   Genes: dva:DAD186_13080

15. (R)-2,3-Dihydroxy-3-methylpentanoate:NADP+ oxidoreductase, EC 1.1.1.86
   NADP + 2,3-Dihydroxy-3-methylvalerate <=> NADPH + H+ + (R)-3-Hydroxy-3-methyl-2-oxopentanoate  (cytosol)
   Genes: dva:DAD186_13080

16. Dihydroxy-Acid Dehydratase, EC 4.2.1.9
   2,3-Dihydroxy-3-methylvalerate => H2O + 3MOP  (cytosol)
   Genes: bgg:CFK41_07230

17. (2R,3S)-3-isopropylmalate:NAD+ oxidoreductase, EC 1.1.1.85
   NAD + 3-Isopropylmalate <=> 2-isopropyl-3-oxosuccinate + NADH + H+  (cytosol)
   Genes: djj:COP05_04455

Genes: brr:C1N80_09520, bsau:DWV08_06835, dva:DAD186_12840, brr:C1N80_09620, bsau:DWV08_01050, bgg:CFK41_07230, bsau:DWV08_06805, brr:C1N80_10455, djj:COP05_04455, dva:DAD186_13080